Siroheme biosynthesis in Candidatus Moduliflexus flocculans

Class: Porphyrin-containing compound metabolism. Proteins placed by automatic annotation (unreviewed entries).

Other members. Genes: U14_01284 (A0A0S6VRU3)
